Pathway: D-Amino acid metabolism - Natronosalvus halobius
KEGG pathway halv00470
Organism: Natronosalvus halobius (Prokaryotes > Archaea > Methanobacteriota > Natronosalvus)
Genes are placed on KEGG's reference pathway by orthology. The organism may not use every step.
Class: Metabolism > Metabolism of other amino acids

[Reactions]
  2,5-Dioxopentanoate => 2-Oxoglutarate. 2,5-Dioxopentanoate + NADP+ + H2O <=> 2-Oxoglutarate + NADPH + H+ (R00264, EC 1.2.1.26). Catalysed by 2,5-dioxopentanoate dehydrogenase: NGM15_03590.
  D-Glutamine => D-Glutamate. D-Glutamine + H2O <=> D-Glutamate + Ammonia (R01579, EC 3.5.1.2). Catalysed by phosphoribosylformylglycinamidine synthase subunit PurQ / glutaminase: purQ (NGM15_14615).
  D-Glutamate => N-Acetyl-D-glutamate. D-Glutamate + Acetyl-CoA <=> N-Acetyl-D-glutamate + CoA (R13096, EC 2.3.1.-). Catalysed by D-glutamate N-acetyltransferase: NGM15_13840.
  N-Acetyl-D-glutamate <=> N-Acetyl-L-glutamate (R13097, EC 5.1.1.25). Catalysed by L-Ala-D/L-Glu epimerase / N-acetyl-D-glutamate racemase: NGM15_13835.
  LL-2,6-Diaminoheptanedioate <=> meso-2,6-Diaminoheptanedioate (R02735, EC 5.1.1.7). Catalysed by diaminopimelate epimerase: dapF (NGM15_14875).
  meso-2,6-Diaminoheptanedioate => L-Lysine. meso-2,6-Diaminoheptanedioate <=> L-Lysine + CO2 (R00451, EC 4.1.1.20). Catalysed by diaminopimelate decarboxylase: lysA (NGM15_14880).
